DTTP biosynthesis in Rhodnius neglectus

Class: Pyrimidine metabolism. Proteins placed by automatic annotation (unreviewed entries).

Member: thymidylate synthase (EC 2.1.1.45). Genes: A0A0N7Z948
  dUMP + (6R)-5,10-methylene-5,6,7,8-tetrahydrofolate = 7,8-dihydrofolate + dTMP [RHEA:12104]
